traumatin and (Z)-3-hexen-1-yl acetate biosynthesis

Organism: Solanum lycopersicum
Source: TomatoCyc table of 20230103 (computationally predicted pathway/genome database)

Identifier: PWY-5410
Synonyms: 13-lipoxygenase and 13-hydroperoxide lyase pathway; 13-LOX and 13-HPL pathway
Pathway class: Fatty Acid Derivative Biosynthesis
Part of: superpathway of lipoxygenase
Evidence in the reference record: experimental
References: PMID 1221977, 11828481, 7567995, 9701595

Summary (from the reference record of this pathway):
Lipoxygenases (LOX) are ubiquitous enzymes in eukaryotes. Depending on the positional specificities, they are further classified as 9-LOX and 13-LOX, converting poly unsaturated fatty acids to 9-hydroperoxides and 13-hydroperoxides, respectively. In plants, most reported LOXs are 13-LOXs, which is important in the biosynthesis of the plant hormone jasmonic acid (jasmonic acid biosynthesis). The hydroperoxide intermediates can be converted to aldehydes and oxoacids by hydroperoxide lyases (HPL). HPLs are divided into two groups, 9-HPL and 13-HPL, depending on their substrate preferences, either being 9-hydroperoxides, or 13-hydroperoxides. 13-HPL activity has been detected in many plants. It leads to the biosynthesis of the regulatory molecule traumatin (12-oxo-trans-10-dodecenoate). In addition, the aldehydes and alcohols produced by 13-HPL give the flavors and tastes to plants, such as the cucumber odor.

Steps:
1. dioxygen + α-linolenate => 13(S)-HPOTE (EC 1.13.11.12; RXN-1321)
   enzyme: linolenate 13S-lipoxygenase, encoded by Solyc01g005750.1, Solyc01g006540.4, Solyc01g006555.2, Solyc01g099160.5, Solyc03g122340.3, Solyc05g014790.3, Solyc07g022850.1, Solyc08g029000.3, Solyc10g046870.1, Solyc12g011037.2
2. 13(S)-HPOTE => (9Z)-12-oxo-dodec-9-enoate + (Z)-3-hexanal (EC 4.2.1.M19, 4.2.1.M17; RXN-1345)
   enzyme: 13-HPOTE lyase, encoded by Solyc07g049690.3
3. (Z)-3-hexanal => (E)-2-hexenal (RXN-1346; spontaneous)
4. (E)-2-hexenal + NADPH + H+ => (E)-2-hexenol + NADP+ (EC 1.1.1.2; RXN-12299)
   enzyme: trans-2-hexenal reductase, encoded by Solyc01g098850.3, Solyc03g093270.3, Solyc03g093280.3, Solyc03g093290.2, Solyc06g071060.1, Solyc06g071070.1, Solyc09g011240.3, Solyc11g042710.3
5. (Z)-3-hexanal + NADH + H+ => (Z)-hex-3-en-ol + NAD+ (RXN-1347)
   no enzyme is linked to this step in the database
   follows step 2
6. acetyl-CoA + (Z)-hex-3-en-ol => (3Z)-hex-3-en-1-yl acetate + coenzyme A (EC 2.3.1.195; RXN-11852)
   enzyme: (Z)-3-hexen-1-ol acetyltransferase, encoded by Solyc08g083100.3, Solyc08g005750.3, Solyc07g161360.1, Solyc07g017320.1, Solyc07g014580.3, Solyc07g009583.1, Solyc06g051320.3, Solyc04g082350.3, Solyc03g078130.1, Solyc02g079490.3, Solyc00g135260.3, Solyc00g134620.3
7. linoleate + dioxygen => (13S)-HPODE (EC 1.13.11.12; LIPOXYGENASE-RXN)
   enzyme: linoleate 13S-lipoxygenase, encoded by Solyc01g005750.1, Solyc01g006540.4, Solyc01g006555.2, Solyc01g099160.5, Solyc03g122340.3, Solyc05g014790.3, Solyc07g022850.1, Solyc08g029000.3, Solyc10g046870.1, Solyc12g011037.2
8. (13S)-HPODE => (9Z)-12-oxo-dodec-9-enoate + 1-hexanal (EC 4.2.1.M19, 4.2.1.M17; HYDROHEX-RXN)
   enzyme: 13-HPODE lyase, encoded by Solyc07g049690.3
9. (9Z)-12-oxo-dodec-9-enoate => traumatin (RXN-1349)
   no enzyme is linked to this step in the database
   follows step 2

Genes (31): Solyc01g005750, loxC, loxc homologue, TomloxE, loxD, Solyc05g014790, Solyc07g022850, Solyc08g029000, Solyc10g046870, Solyc12g011037, HPL, Solyc01g098850, Solyc03g093270, Solyc03g093280, Solyc03g093290, Solyc06g071060, Solyc06g071070, Solyc09g011240, Solyc11g042710, Solyc08g083100, Solyc08g005750, Solyc07g161360, Solyc07g017320, Solyc07g014580, Solyc07g009583, Solyc06g051320, Solyc04g082350, Solyc03g078130, Solyc02g079490, Solyc00g135260, Solyc00g134620
